Phosphatidylcholine biosynthesis in Gymnopilus dilepis

Class: Phospholipid metabolism. Proteins placed by automatic annotation (unreviewed entries).

Member: phosphatidylethanolamine N-methyltransferase (EC 2.1.1.17). Genes: CVT26_011316 (A0A409YR00)
  a 1,2-diacyl-sn-glycero-3-phosphoethanolamine + S-adenosyl-L-methionine = a 1,2-diacyl-sn-glycero-3-phospho-N-methylethanolamine + S-adenosyl-L-homocysteine + H(+) [RHEA:11164]
Member: phosphatidyl-N-methylethanolamine N-methyltransferase (EC 2.1.1.71). Genes: CVT26_012462 (A0A409YCU4)
  a 1,2-diacyl-sn-glycero-3-phospho-N-methylethanolamine + S-adenosyl-L-methionine = a 1,2-diacyl-sn-glycero-3-phospho-N,N-dimethylethanolamine + S-adenosyl-L-homocysteine + H(+) [RHEA:32735]
  a 1,2-diacyl-sn-glycero-3-phospho-N,N-dimethylethanolamine + S-adenosyl-L-methionine = a 1,2-diacyl-sn-glycero-3-phosphocholine + S-adenosyl-L-homocysteine + H(+) [RHEA:32739]
Other members. Genes: CVT26_012311 (A0A409WML9), CVT26_012312 (A0A409WMM9), CVT26_007538 (A0A409WWQ1), CVT26_008569 (A0A409XXQ2), CVT26_015623 (A0A409YDD8)
